Organism: Enterococcus rotai. Proteins placed by automatic annotation (unreviewed entries).

Sub-pathway: CTP from cytidine
Step 1 of 3: uridine/cytidine kinase (EC 2.7.1.48). Genes: udk (ATZ35_07930, A0A0U2XAG2)
  uridine + ATP = UMP + ADP + H(+) [RHEA:16825]
  cytidine + ATP = CMP + ADP + H(+) [RHEA:24674]

Pathway: CTP biosynthesis via salvage pathway (pyrimidine metabolism) in Enterococcus rotai.
